One subsystem of EMBL GEMs Bacillus coagulans DSM 1 ATCC 7050, a genome-scale metabolic model of Bacillus coagulans DSM 1 ATCC 7050: 9 reactions and 7 genes.
The model file names no subsystems; reactions are grouped by the subsystem or pathway that their identifiers have in BiGG, VMH, KEGG or MetaCyc, so a group may be only a fragment of its pathway.

reaction | equation | compartment | EC | gene rule | PMID
Deoxycytidine kinase | ATP + Deoxycytidine => ADP + DCMP + H+ | cytosol | 2.7.1.145, 2.7.1.213, 2.7.1.74 | BF29_RS11515 | -
Deoxyinosine kinase | ATP + Deoxyinosine => ADP + DIMP | cytosol | - | BF29_RS11520 | -
NAD kinase  GTP | GTP + Nicotinamide adenine dinucleotide => GDP + H+ + Nicotinamide adenine dinucleotide phosphate | cytosol | 2.7.1.23 | BF29_RS16445 | -
NAD kinase  dATP | DATP + Nicotinamide adenine dinucleotide => DADP + H+ + Nicotinamide adenine dinucleotide phosphate | cytosol | 2.7.1.23 | BF29_RS16445 | -
NAD kinase  dGTP | DGTP + Nicotinamide adenine dinucleotide => DGDP + H+ + Nicotinamide adenine dinucleotide phosphate | cytosol | 2.7.1.23 | BF29_RS16445 | -
NAD kinase  dCTP | DCTP + Nicotinamide adenine dinucleotide => DCDP + H+ + Nicotinamide adenine dinucleotide phosphate | cytosol | 2.7.1.23 | BF29_RS16445 | -
NAD kinase  dTTP | DTTP + Nicotinamide adenine dinucleotide => DTDP + H+ + Nicotinamide adenine dinucleotide phosphate | cytosol | 2.7.1.23 | BF29_RS16445 | -
Phosphoribosylformylglycinamidine synthase | ATP + N2-Formyl-N1-(5-phospho-D-ribosyl)glycinamide + L-Glutamine + H2O => ADP + 2-(Formamido)-N1-(5-phospho-D-ribosyl)acetamidine + L-Glutamate + 2 H+ + Phosphate | cytosol | 6.3.5.3 | purL and purS and purQ | -
Phosphoribosylaminoimidazole synthetase | ATP + 2-(Formamido)-N1-(5-phospho-D-ribosyl)acetamidine => ADP + 5-amino-1-(5-phospho-D-ribosyl)imidazole + H+ + Phosphate | cytosol | 6.3.3.1 | purM | -

Genes: BF29_RS11515, BF29_RS11520, BF29_RS16445, purM, purL, purS, purQ

Subsystem: Nucleotides and nucleic acids